Photosynthesis > photophosphorylation > photosystem I > assembly and maintenance > assembly factor *(PPD1)
Solanum tuberosum, MapMan bin assignment (Mercator4 v7, UniTato)

Identifier: 1.1.4.3.3
Parent bin: Photosynthesis > photophosphorylation > photosystem I > assembly and maintenance

Genes assigned to this bin (1):
- Soltu.DM.01G045420
